Geraniol degradation in Erwinia sp. (strain Ejp617)
Subsystem of Path2Models BMID000000142661, a genome-scale metabolic model of Erwinia sp. (strain Ejp617). It holds 2 reactions and 2 genes.
The model assigns no subsystems; reactions are grouped by the KEGG pathway of their KEGG reaction, so a group may be only a fragment of its pathway. Arrows are two-way because the pipeline did not curate directions.

1. 3-hydroxy-5-methylhex-4-enoyl-CoA:NAD+ oxidoreductase, EC 1.1.1.35
   H(+) + NADH(2-) + 5-methyl-3-oxo-4-hexenoyl-CoA <=> 3-hydroxy-5-methylhex-4-enoyl-CoA + NAD(+)  (intracellular)
   Genes: EJP617_14310 or EJP617_34880

2. 3-hydroxy-5-methylhex-4-enoyl-CoA hydro-lyase, EC 4.2.1.-, 4.2.1.17
   H2O + (2E)-5-methylhexa-2,4-dienoyl-CoA <=> 3-hydroxy-5-methylhex-4-enoyl-CoA  (intracellular)
   Genes: EJP617_14310 or EJP617_34880